Wfdc12
Organism: Rattus norvegicus (translated from human by orthology)
Evidence: text mining, prediction, high-throughput screens or automatic expansion of pathway diagrams; not curated as such by hand
Identifier: Q6IE40
Protein name: WAP four-disulfide core domain protein 12

Text-mined or predicted regulation:
1. Transcription factors without a cited paper, each regulates transcription of Wfdc12: A0A8I5ZMQ8 [PAZAR, DoRothEA confidence D]